Phenylalanine metabolism in Providencia stuartii MRSN 2154
Subsystem of AGORA2 Providencia stuartii MRSN 2154, a genome-scale metabolic model of Providencia stuartii MRSN 2154, version 2.01. It holds 17 reactions and 27 genes.
Reactions are grouped by the subsystem they have in other AGORA2 strains.

- D-Erythrose 4-phosphate + H2O + Phosphoenolpyruvate => 2-Dehydro-3-deoxy-D-arabino-heptonate 7-phosphate + phosphate in the cytoplasm. 3-deoxy-D-arabino-heptulosonate 7-phosphate synthetase (EC 4.1.2.15), encoded by (S70_RS19035 or S70_RS05640 or S70_RS15540) and unknown genes.
- 2-Dehydro-3-deoxy-D-arabino-heptonate 7-phosphate => 3-Dehydroquinate + phosphate in the cytoplasm. 3-dehydroquinate synthase (EC 4.2.3.4), encoded by aroB or S70_RS09865.
- 3-Dehydroquinate => 3-Dehydroshikimate + H2O in the cytoplasm. 3-dehydroquinate dehydratase, irreversible (EC 4.2.1.10), encoded by S70_RS13650 or aroQ.
- 3-Dehydroshikimate + H+ + NADPH <=> NADP+ + Shikimate in the cytoplasm. shikimate dehydrogenase (EC 1.1.1.25), encoded by S70_RS11305 or VQ573_RS09140 or aroE.
- ATP + Shikimate => ADP + H+ + Shikimate 5-phosphate in the cytoplasm. shikimate kinase (EC 2.7.1.71), encoded by 1157951.4.1167_3.peg or 1157951.4.2027_1.peg.
- Phosphoenolpyruvate + Shikimate 5-phosphate <=> 5-O-(1-Carboxyvinyl)-3-phosphoshikimate + phosphate in the cytoplasm. 3-phosphoshikimate 1-carboxyvinyltransferase (EC 2.5.1.19), encoded by 1157951.4.3433_6.peg.
- 5-O-(1-Carboxyvinyl)-3-phosphoshikimate => chorismate + phosphate in the cytoplasm. chorismate synthase (EC 4.2.3.5), encoded by 1157951.4.521.peg.
- chorismate => Prephenate in the cytoplasm. chorismate mutase (EC 5.4.99.5), encoded by 1157951.4.1146_10_13.peg or 1157951.4.1148_10_23.peg.
- L-Arogenate + Oxaloacetate <=> L-aspartate + Prephenate in the cytoplasm. L-arogenate:2-oxoglutarate aminotransferase (EC 2.6.1.57), encoded by 1157951.4.1585_16.peg or 1157951.4.3284_20.peg or 1157951.4.3453_21.peg.
- H+ + Prephenate => CO2 + H2O + keto-phenylpyruvate in the cytoplasm. prephenate dehydratase (EC 4.2.1.51), encoded by 1157951.4.1146_10_13.peg.
- 2-Oxoglutarate + L-phenylalanine <=> L-glutamate + keto-phenylpyruvate in the cytoplasm. Phenylalanine Transaminase (EC 2.6.1.1, 2.6.1.42, 2.6.1.5, 2.6.1.57, 2.6.1.58, 2.6.1.9), encoded by 1157951.4.1585_16.peg or 1157951.4.3284_20.peg or 1157951.4.3453_21.peg.
- 2 L-dopa + 2 2-Oxoglutarate <=> 2 3-(4-hydroxyphenyl)pyruvate + 2 L-glutamate + O2 in the cytoplasm. 3,4-Dihydroxy-L-phenylalanine:2-oxoglutarate aminotransferase, encoded by serC.
- H+ + L-phenylalanine => CO2 + 2-phenylethanamine in the cytoplasm. L-Phenylalanine Carboxy-Lyase (EC 4.1.1.28, 4.1.1.53), encoded by ppc or S70_RS10945.
- H+ + NADH + O2 + Phenylpropanoate => cis-3-(3-carboxyethyl)-3,5-cyclohexadiene-1,2-diol + NAD+ in the cytoplasm. Phenylpropanoate Dioxygenase (EC 1.14.12.19), encoded by unknown gene and S70_RS18645.
- L-phenylalanine <=> trans-Cinnamate + Ammonium in the cytoplasm. L-Phenylalanine ammonia-lyase, encoded by hutH or S70_RS02580.
- H2O + NAD+ + phenylacetaldehyde => 2 H+ + NADH + phenylacetate in the cytoplasm. Phenylacetaldehyde:NAD+ Oxidoreductase Phenylalanine Metabolism Styrene Degradation (EC 1.2.1.5), encoded by S70_RS07450.
- ATP + CoA + phenylacetate => AMP + phenylacetyl-CoA(4-) + Diphosphate in the cytoplasm. Phenylacetate Coenzyme A Ligase (EC 6.2.1.30), encoded by S70_RS09200.

Genes: 1157951.4.1146_10_13.peg, 1157951.4.1148_10_23.peg, 1157951.4.521.peg, S70_RS19035, S70_RS05640, S70_RS15540, serC, aroB, S70_RS09865, S70_RS13650, aroQ, 1157951.4.1585_16.peg, 1157951.4.3284_20.peg, 1157951.4.3453_21.peg, S70_RS09200, ppc, S70_RS10945, S70_RS18645, 1157951.4.3433_6.peg, hutH, S70_RS02580, S70_RS11305, VQ573_RS09140, aroE, 1157951.4.1167_3.peg, 1157951.4.2027_1.peg, S70_RS07450